# EPHA1
Organism: Homo sapiens
Evidence: text mining, prediction, high-throughput screens or automatic expansion of pathway diagrams; not curated as such by hand
Identifier: P21709
Protein name: Ephrin type-A receptor 1

Text-mined or predicted regulation:
ESR1 (Estrogen receptor) induces transcription of EPHA1 [ExTRI, PAZAR, DoRothEA confidence D; PMID 23725356]
Transcription factors without a cited paper, each regulates transcription of EPHA1: CEBPA, CTCF, EGR1, GATA2, HNF4A, STAT1, TFAP2C, ZNF263 [PAZAR, DoRothEA confidence D]; FOXA1 [JASPAR, PAZAR, DoRothEA confidence C]